RNA processing > pre-mRNA splicing > U2-type-intron-specific major spliceosome
Dioscorea dumetorum, MapMan bin assignment (PLAZA 5.0)

Identifier: 16.2.1
Parent bin: RNA processing > pre-mRNA splicing
Child terms with annotated genes: RNA processing > pre-mRNA splicing > U2-type-intron-specific major spliceosome > U1 small nuclear ribonucleoprotein particle (snRNP) (20); RNA processing > pre-mRNA splicing > U2-type-intron-specific major spliceosome > U2 small nuclear ribonucleoprotein particle (snRNP) (31); RNA processing > pre-mRNA splicing > U2-type-intron-specific major spliceosome > U4/U6 small nuclear ribonucleoprotein particle (snRNP) (7); RNA processing > pre-mRNA splicing > U2-type-intron-specific major spliceosome > U5 small nuclear ribonucleoprotein particle (snRNP) (8); RNA processing > pre-mRNA splicing > U2-type-intron-specific major spliceosome > U4/U6 U5 small nuclear ribonucleoprotein particle (snRNP) (4)

RNA processing > pre-mRNA splicing > U2-type-intron-specific major spliceosome > U1 small nuclear ribonucleoprotein particle (snRNP) (20):
DDU679G0013 DDU374G0013 DDU469G0182 DDU315G0021 DDU407G0416 DDU049G0237 DDU002G0637 DDU407G0105 DDU615G0006 DDU215G0015 DDU556G1271 DDU857G0035 DDU693G0226 DDU469G0085 DDU693G0405 DDU524G0068 DDU751G0005 DDU469G0166 DDU287G0007 DDU613G0465

RNA processing > pre-mRNA splicing > U2-type-intron-specific major spliceosome > U2 small nuclear ribonucleoprotein particle (snRNP) (31):
DDU049G0610, DDU479G0096, DDU430G0061, DDU049G0450, DDU111G0011, DDU689G0403, DDU272G0332, DDU469G0063, DDU506G0305, DDU232G0010, DDU680G0013, DDU524G0281, DDU466G0008, DDU556G0333, DDU289G0012, DDU469G0376, DDU693G0691, DDU049G0075, DDU314G0384, DDU170G0045, DDU272G0401, DDU500G0139, DDU274G0148, DDU845G0029, DDU273G0196,
DDU273G0247, DDU556G1086, DDU273G0177, DDU680G0007, DDU775G0079, DDU914G0072

RNA processing > pre-mRNA splicing > U2-type-intron-specific major spliceosome > U4/U6 small nuclear ribonucleoprotein particle (snRNP) (7):
DDU565G0340, DDU256G0605, DDU775G0338, DDU407G0169, DDU913G0008, DDU407G0443, DDU775G0078

RNA processing > pre-mRNA splicing > U2-type-intron-specific major spliceosome > U5 small nuclear ribonucleoprotein particle (snRNP) (8):
- DDU360G0018
- DDU049G0564
- DDU914G0031
- DDU242G0003
- DDU506G0146
- DDU002G0231
- DDU273G0173
- DDU274G0081

RNA processing > pre-mRNA splicing > U2-type-intron-specific major spliceosome > U4/U6 U5 small nuclear ribonucleoprotein particle (snRNP) (4):
DDU500G0184, DDU501G0071, DDU565G0340, DDU256G0334
